UMP biosynthesis via salvage pathway in Proteus vulgaris

Class: Pyrimidine metabolism. Proteins placed by automatic annotation (unreviewed entries).

Sub-pathway: UMP from uridine
Step 1 of 1: uridine/cytidine kinase (EC 2.7.1.48). Genes: udk (GTH24_05750, A0A6G6SIC1)
  cytidine + ATP = CMP + ADP + H(+) [RHEA:24674]
  uridine + ATP = UMP + ADP + H(+) [RHEA:16825]

Sub-pathway: uracil from uridine (phosphorylase route)
Step 1 of 1: uridine phosphorylase (EC 2.4.2.3); pyrimidine-nucleoside phosphorylase (EC 2.4.2.2). Genes: GTH24_01950 (A0A094TBP1)
  uridine + phosphate = alpha-D-ribose 1-phosphate + uracil [RHEA:24388]

Sub-pathway: UMP from uracil
Step 1 of 1: uracil phosphoribosyltransferase (EC 2.4.2.9). Genes: upp (GTH24_11565, A0A6G6SLE2)
  UMP + diphosphate = 5-phospho-alpha-D-ribose 1-diphosphate + uracil [RHEA:13017]
